Clusters of the STRING functional association network
Organism: Pseudomonas chlororaphis
Each line gives the genes, then the name.

AKA21607.1, AKA21609.1, AKA22257.1, AKA22259.1, AKA22260.1, AKA22261.1, AKA23467.1, AKA23468.1, AKA23469.1, AKA23509.1, AKA24512.1, AKA24779.1, AKA25256.1, AKA25257.1, AKA25302.1, AKA25303.1, AKA25446.1, AKA25447.1, AKA25448.1, AKA25734.1, AKA25735.1, AKA25814.1, AKA25816.1, AKA25817.1, AKA25818.1, AKA25977.1, AKA26030.1, AKA26031.1, AKA26033.1, AKA26032.1, AKA26052.1, AKA26056.1, AKA26057.1, AKA26058.1, AKA26083.1, AKA26492.1, AKA26493.1, AKA26516.1, AKA26579.1, AKA26580.1, AKA26581.1, AKA26582.1, AKA26583.1, AKA26584.1, AKA26932.1, AKA26933.1, AKA27095.1, AKA27096.1, AKA27097.1, AKA27098.1, AKA27311.1, AKA27488.1 -> Mostly uncharacterized, incl. Programmed cell death, and Thioesterase superfamily
AKA22257.1, AKA22259.1, AKA22260.1, AKA22261.1, AKA23467.1, AKA23468.1, AKA23469.1, AKA24512.1, AKA24779.1, AKA25256.1, AKA25257.1, AKA25302.1, AKA25303.1, AKA25446.1, AKA25447.1, AKA25448.1, AKA25977.1, AKA26030.1, AKA26031.1, AKA26033.1, AKA26032.1, AKA26492.1, AKA26493.1, AKA26579.1, AKA26580.1, AKA26581.1, AKA26582.1, AKA26583.1, AKA26584.1, AKA26932.1, AKA26933.1, AKA27311.1, AKA27488.1 -> Mostly uncharacterized, incl. Programmed cell death, and acyl-CoA hydrolase activity
AKA23467.1, AKA23468.1, AKA23469.1, AKA24512.1, AKA24779.1, AKA25256.1, AKA25257.1, AKA25302.1, AKA25303.1, AKA25446.1, AKA25447.1, AKA25448.1, AKA25977.1, AKA26030.1, AKA26031.1, AKA26033.1, AKA26032.1, AKA26492.1, AKA26493.1, AKA27311.1, AKA27488.1 -> Mostly uncharacterized, incl. acyl-CoA hydrolase activity, and SnoaL-like domain
AKA23467.1, AKA23468.1, AKA23469.1, AKA24512.1, AKA25256.1, AKA25257.1, AKA25302.1, AKA25303.1, AKA25977.1, AKA26492.1, AKA26493.1, AKA27311.1 -> Mostly uncharacterized, incl. SnoaL-like domain, and Glutathione peroxidase activity
AKA24512.1, AKA25256.1, AKA25257.1, AKA25977.1, AKA27311.1 -> Mixed, incl. SnoaL-like domain, and L-methylmalonyl-CoA metabolic process
AKA23467.1, AKA23468.1, AKA23469.1, AKA26492.1, AKA26493.1 -> Mixed, incl. Glutathione peroxidase activity, and Glutathione S-transferase, C-terminal domain
AKA25446.1, AKA25447.1, AKA25448.1, AKA26030.1, AKA26031.1, AKA26033.1, AKA26032.1 -> Mixed, incl. Octanoyltransferase activity, and DNA-binding HTH domain, TetR-type, conserved site
AKA22257.1, AKA22259.1, AKA22260.1, AKA22261.1, AKA26579.1, AKA26580.1, AKA26581.1, AKA26582.1, AKA26583.1, AKA26584.1, AKA26932.1, AKA26933.1 -> Mixed, incl. Programmed cell death, and Caspase domain
AKA26579.1, AKA26580.1, AKA26581.1, AKA26582.1, AKA26583.1, AKA26584.1 -> Mixed, incl. Programmed cell death, and Actin binding
trmB, AKA21860.1, rsmC, rsmI, rlmD, AKA23629.1, AKA23630.1, AKA23631.1, AKA23632.1, AKA23951.1, truA, rlmL, AKA25604.1, AKA26354.1, tilS, rlmE, AKA26828.1, prmA, AKA27503.1 -> RNA methyltransferase activity, and Methyltransferase small domain
AKA21607.1, AKA21609.1, AKA23509.1, AKA25734.1, AKA25735.1, AKA25814.1, AKA25816.1, AKA25817.1, AKA25818.1, AKA26052.1, AKA26056.1, AKA26057.1, AKA26058.1, AKA26083.1, AKA26516.1, AKA27095.1, AKA27096.1, AKA27097.1, AKA27098.1 -> Mixed, incl. Poly-hydroxybutyrate metabolic process, and 1,4-dihydroxy-2-naphthoyl-CoA thioesterase activity
AKA25814.1, AKA25816.1, AKA25817.1, AKA25818.1, AKA26056.1, AKA26057.1, AKA26058.1 -> Mixed, incl. 1,4-dihydroxy-2-naphthoyl-CoA thioesterase activity, and Domain of Unknown Function (DUF748)
trmB, rlmD, AKA23629.1, AKA23630.1, AKA23631.1, AKA23632.1, AKA23951.1, truA, rlmE, AKA26828.1, AKA27503.1 -> Mixed, incl. Methyltransferase complex, and rRNA (uridine) methyltransferase activity
AKA21607.1, AKA21609.1, AKA23509.1, AKA26083.1, AKA26516.1 -> Mixed, incl. EutQ-like cupin domain, and Saccharopine dehydrogenase C-terminal domain
AKA21685.1, AKA21686.1, AKA21751.1, AKA21754.1, AKA21755.1, AKA21756.1, AKA22621.1, AKA22623.1, AKA22624.1, AKA22625.1, AKA22627.1, AKA22628.1, AKA22629.1, AKA23088.1, AKA23234.1, AKA23413.1, AKA23418.1, AKA23420.1, AKA23432.1, AKA23433.1, AKA23434.1, AKA24464.1, AKA24465.1, AKA24470.1, AKA24949.1, AKA24950.1, AKA25207.1, AKA25305.1, AKA27391.1, AKA27392.1, AKA27394.1 -> Mixed, incl. Fatty acid hydroxylase, and Carotenoid metabolic process
AKA21685.1, AKA21686.1, AKA21751.1, AKA21754.1, AKA21755.1, AKA21756.1, AKA22621.1, AKA22623.1, AKA22624.1, AKA22625.1, AKA22627.1, AKA22628.1, AKA22629.1, AKA23088.1, AKA23234.1, AKA23413.1, AKA23418.1, AKA23420.1, AKA24464.1, AKA24465.1, AKA24470.1, AKA24949.1, AKA24950.1, AKA25207.1, AKA25305.1 -> Mixed, incl. Fatty acid hydroxylase, and Carotenoid metabolic process
AKA21685.1, AKA21686.1, AKA22621.1, AKA22623.1, AKA22624.1, AKA22625.1, AKA22627.1, AKA22628.1, AKA22629.1, AKA23420.1, AKA24464.1, AKA24465.1, AKA24470.1, AKA25305.1 -> Mixed, incl. Carotenoid metabolic process, and 3Fe-4S
trmB, rlmD, truA, rlmE, AKA27503.1 -> rRNA (uridine) methyltransferase activity, and NusB family
AKA21685.1, AKA21686.1, AKA23420.1, AKA24464.1, AKA24465.1, AKA24470.1, AKA25305.1 -> Mixed, incl. Regulation of isoprenoid metabolic process, and Exonuclease
AKA22621.1, AKA22623.1, AKA22624.1, AKA22625.1, AKA22627.1, AKA22628.1, AKA22629.1 -> Mixed, incl. Carotenoid metabolic process, and 3Fe-4S
AKA21751.1, AKA21754.1, AKA21755.1, AKA21756.1, AKA23088.1, AKA23234.1, AKA23413.1, AKA23418.1, AKA24949.1, AKA24950.1, AKA25207.1 -> Mixed, incl. Fatty acid hydroxylase, and NAD+ kinase activity
AKA21751.1, AKA23088.1, AKA24949.1, AKA24950.1, AKA25207.1 -> Fatty acid hydroxylase, and Penicillin and cephalosporin biosynthesis
AKA21776.1, AKA21777.1, bfr, AKA22781.1, bfr-2, AKA22848.1, AKA22877.1, AKA22878.1, AKA22879.1, AKA22880.1, AKA22882.1, AKA23005.1, AKA23006.1, AKA23663.1, AKA23769.1, AKA23770.1, AKA23980.1, AKA23981.1, AKA24434.1, AKA24435.1, AKA24436.1, AKA24659.1, AKA24661.1, AKA24660.1, AKA24662.1, AKA24663.1, AKA24664.1, AKA24665.1, AKA24666.1, AKA24807.1, AKA24808.1, AKA24809.1, AKA24810.1, AKA24941.1, AKA24942.1, AKA24944.1, AKA24945.1, AKA24946.1, AKA25140.1, AKA25141.1, AKA25142.1, AKA25143.1, AKA25144.1, AKA25311.1, AKA25312.1, AKA25313.1, AKA25314.1, AKA25316.1, AKA25317.1, AKA25507.1, AKA25508.1, dusA, AKA25518.1, AKA26775.1, AKA26824.1, AKA26826.1, AKA26827.1, AKA27241.1, rimK -> Mixed, incl. Helix_turn_helix, mercury resistance, and Copper ion binding
AKA21776.1, AKA21777.1, bfr, AKA22781.1, bfr-2, AKA22848.1, AKA22877.1, AKA22878.1, AKA22879.1, AKA22880.1, AKA22882.1, AKA23005.1, AKA23006.1, AKA23663.1, AKA23769.1, AKA23770.1, AKA23980.1, AKA23981.1, AKA24434.1, AKA24435.1, AKA24436.1, AKA24659.1, AKA24661.1, AKA24660.1, AKA24662.1, AKA24663.1, AKA24664.1, AKA24665.1, AKA24666.1, AKA25140.1, AKA25141.1, AKA25142.1, AKA25143.1, AKA25144.1, AKA25518.1, AKA26775.1, AKA26824.1, AKA26826.1, AKA26827.1 -> Mixed, incl. Helix_turn_helix, mercury resistance, and Copper ion binding
AKA21776.1, AKA21777.1, AKA23663.1, AKA23769.1, AKA23770.1, AKA23980.1, AKA23981.1, AKA24434.1, AKA24435.1, AKA24436.1, AKA24659.1, AKA24661.1, AKA24660.1, AKA24662.1, AKA24663.1, AKA24664.1, AKA24665.1, AKA24666.1, AKA25140.1, AKA25141.1, AKA25142.1, AKA25143.1, AKA25144.1, AKA26775.1, AKA26824.1, AKA26826.1, AKA26827.1 -> Mixed, incl. Helix_turn_helix, mercury resistance, and Heavy-metal-associated domain
AKA21776.1, AKA21777.1, AKA23663.1, AKA23769.1, AKA23770.1, AKA23980.1, AKA23981.1, AKA24434.1, AKA24435.1, AKA24436.1, AKA24659.1, AKA24661.1, AKA24660.1, AKA24662.1, AKA24663.1, AKA24664.1, AKA24665.1, AKA24666.1, AKA26775.1, AKA26824.1, AKA26826.1, AKA26827.1 -> Mixed, incl. Helix_turn_helix, mercury resistance, and Heavy-metal-associated domain
AKA21776.1, AKA21777.1, AKA23663.1, AKA23769.1, AKA23770.1, AKA23980.1, AKA23981.1, AKA26775.1, AKA26824.1, AKA26826.1, AKA26827.1 -> Heavy-metal-associated domain, and Helix_turn_helix, mercury resistance
AKA23980.1, AKA23981.1, AKA26824.1, AKA26826.1, AKA26827.1 -> Heavy-metal-associated domain
AKA24661.1, AKA24662.1, AKA24663.1, AKA24664.1, AKA24665.1, AKA24666.1 -> Copper ion binding, and SNARE associated Golgi protein
AKA25140.1, AKA25141.1, AKA25142.1, AKA25143.1, AKA25144.1 -> Mixed, incl. Cation efflux family, and S-type Pyocin
bfr, AKA22781.1, bfr-2, AKA22848.1, AKA22877.1, AKA22878.1, AKA22879.1, AKA22880.1, AKA22882.1, AKA23005.1, AKA23006.1, AKA25518.1 -> Mixed, incl. Iron storage, and Imelysin
AKA22781.1, AKA22877.1, AKA22878.1, AKA22879.1, AKA22880.1, AKA25518.1 -> Mixed, incl. Imelysin, and Copper binding proteins, plastocyanin/azurin family
bfr, bfr-2, AKA22848.1, AKA23005.1, AKA23006.1 -> Iron storage, and Protein of unknown function (DUF454)
AKA24807.1, AKA24808.1, AKA24809.1, AKA24810.1, AKA24941.1, AKA24942.1, AKA24944.1, AKA24945.1, AKA24946.1, AKA25311.1, AKA25312.1, AKA25313.1, AKA25314.1, AKA25316.1, AKA25317.1, AKA25507.1, AKA25508.1, dusA, AKA27241.1, rimK -> Mixed, incl. Low molecular weight phosphatase family, and NADPH dehydrogenase (quinone) activity
AKA24807.1, AKA24808.1, AKA24809.1, AKA24810.1, AKA24944.1, AKA24945.1, AKA24946.1, AKA25311.1, AKA25312.1, AKA25313.1, AKA25314.1, AKA25316.1, AKA25317.1 -> Mixed, incl. Low molecular weight phosphatase family, and NADPH dehydrogenase (quinone) activity
AKA24807.1, AKA24944.1, AKA24945.1, AKA24946.1, AKA25314.1 -> Low molecular weight phosphatase family, and Protein homooligomerization
AKA25311.1, AKA25312.1, AKA25313.1, AKA25316.1, AKA25317.1 -> Mixed, incl. Spermidine biosynthesis, and Saccharopine dehydrogenase C-terminal domain
AKA24941.1, AKA24942.1, AKA25507.1, AKA25508.1, dusA, AKA27241.1, rimK -> Mixed, incl. This family contains many hypothetical proteins., and ATP-grasp fold, subdomain 1
dadA, dadA-2, AKA22326.1, AKA22327.1, AKA22333.1, AKA22334.1, AKA22335.1, AKA22336.1, AKA22891.1, AKA23611.1, AKA23612.1, AKA23613.1, AKA23614.1, AKA23615.1, AKA23617.1, AKA23618.1, AKA23619.1, AKA23620.1, AKA23621.1, AKA23622.1, AKA23647.1, AKA24034.1, AKA24035.1, AKA24036.1, AKA24037.1, AKA24065.1, AKA24066.1, AKA24067.1, AKA24068.1, AKA24069.1, AKA24136.1, AKA24418.1, AKA24419.1, AKA24721.1, AKA24962.1, AKA24963.1, AKA25454.1, AKA25599.1, AKA25944.1, AKA25945.1, AKA25946.1, AKA26082.1, AKA26205.1, AKA26206.1, AKA26207.1, AKA26571.1, AKA26572.1, hmgA, AKA26648.1, AKA26780.1, AKA26781.1, AKA26782.1 -> Mixed, incl. Degradation of aromatic compounds, and L-phenylalanine metabolic process
dadA, dadA-2, AKA22326.1, AKA22327.1, AKA22335.1, AKA22891.1, AKA23611.1, AKA23612.1, AKA23613.1, AKA23614.1, AKA23615.1, AKA23617.1, AKA23618.1, AKA23619.1, AKA23620.1, AKA23621.1, AKA23622.1, AKA23647.1, AKA24034.1, AKA24035.1, AKA24036.1, AKA24037.1, AKA24065.1, AKA24066.1, AKA24067.1, AKA24068.1, AKA24069.1, AKA24136.1, AKA24721.1, AKA24962.1, AKA24963.1, AKA25454.1, AKA25599.1, AKA25944.1, AKA25945.1, AKA25946.1, AKA26082.1, AKA26205.1, AKA26206.1, AKA26207.1, AKA26571.1, AKA26572.1, hmgA, AKA26648.1, AKA26780.1, AKA26781.1, AKA26782.1 -> Mixed, incl. Degradation of aromatic compounds, and L-phenylalanine metabolic process
